Complex: Predicted complex ACTRT1-ACTRT3-PDCL2-PDCL3 and others
Organism: Homo sapiens
Complex Portal accession: CPX-12074

Components:
WDR86 (WD repeat-containing protein 86, UniProt Q86TI4)
PDCL2 (Phosducin-like protein 2, UniProt Q8N4E4)
ACTRT1 (Actin-related protein T1, UniProt Q8TDG2)
ACTRT3 (Actin-related protein T3, UniProt Q9BYD9)
PDCL3 (Phosducin-like protein 3, UniProt Q9H2J4)
TUBD1 (Tubulin delta chain, UniProt Q9UJT1)

hu.MAP: huMAP3_07063.1
Evidence: machine learning method evidence used in automatic assertion (ECO:0008004)